One subsystem of Gut microbiome atlas model msp_0759, a genome-scale metabolic model of unclassified Clostridiales 5 (metagenomic species pangenome msp_0759): 3 reactions.
The model file names no subsystems; reactions are grouped by the subsystem or pathway that their identifiers have in BiGG, VMH, KEGG or MetaCyc, so a group may be only a fragment of its pathway.

1. L-Lysine carboxy-lyase, EC 4.1.1.18
   L-Lysine + H+ → CO2 + Cadaverine  (cytosol)

2. 4-Trimethylammoniobutanal:NAD+ 1-oxidoreductase, EC 1.2.1.3, 1.2.1.47
   H2O + NAD + 4-Trimethylammoniobutanal → NADH + 2 H+ + gamma-butyrobetaine  (cytosol)

3. 5,10-Methylenetetrahydrofolate:glycine hydroxymethyltransferase, EC 2.1.2.1, 4.1.2.-
   Glycine + 4-Trimethylammoniobutanal ⇌ 3-Hydroxy-N6,N6,N6-trimethyl-L-lysine  (cytosol)

Subsystem: Lysine degradation